Phosphatidylglycerol biosynthesis in Filobacillus milosensis

Class: Phospholipid metabolism. Proteins placed by automatic annotation (unreviewed entries).

Sub-pathway: phosphatidylglycerol from CDP-diacylglycerol
Step 1 of 2: CDP-diacylglycerol--glycerol-3-phosphate 1-phosphatidyltransferase (EC 2.7.8.5). Genes: pgsA (E3U55_04830, A0A4Y8IQS0)
  a CDP-1,2-diacyl-sn-glycerol + sn-glycerol 3-phosphate = a 1,2-diacyl-sn-glycero-3-phospho-(1'-sn-glycero-3'-phosphate) + CMP + H(+) [RHEA:12593]
